Organism: Cryptotermes secundus. Proteins placed by automatic annotation (unreviewed entries).

Sub-pathway: 5,6,7,8-tetrahydrofolate from 7,8-dihydrofolate
Step 1 of 1: dihydrofolate reductase (EC 1.5.1.3). Genes: B7P43_G16863 (A0A2J7PTE3), pola1_1 (B7P43_G09718, A0A2J7R5V3)
  (6S)-5,6,7,8-tetrahydrofolate + NADP(+) = 7,8-dihydrofolate + NADPH + H(+) [RHEA:15009]

Pathway: tetrahydrofolate biosynthesis (cofactor biosynthesis) in Cryptotermes secundus.
